xylan biosynthesis

Organism: Arabidopsis lyrata
Source: AlyrataCyc enzyme list, placed on PMN pathways by enzyme name (computationally predicted pathway/genome database)

Identifier: PWY-5800
Pathway class: Secondary Cell Wall
Linked pathways: UDP-α-D-xylose -> UDP-α-D-xylose biosynthesis
Evidence in the reference record: experimental
References: PMID 17944810

Summary (from the reference record of this pathway):
Xylans are a major group of hemicellulose present in the plant cell wall especially in the secondary cell wall and considered to be the second most abundant biopolymer in the plant kingdom. They consist of an β-(1- 4) linked D-xylosyl back bone partially substituted on C2 or C3 position with α- linked L-arabinose or acetyl esters or 4-O-methyl D-glucuronate or D-glucuronate. The ratio and type of substitution vary from plant to plant and even between cell types with in the same plant. While the primary cell walls of dicot plants have α-D-glucuronate (GlcA) and/or 4-O-methyl-α-D-glucuronate (4-O-Me-GlcA) residues as at O-2 of one out of every 6 to 12 xylosyl residue, the xylans in primary walls of grasses have abundant α-L-arabinofuranosyl side chains attached through (1-3) and (1-2) linkages and have only a small amount of glucuronosyl side chains[PMID 11469588].

Reactions in order:
1. UDP-α-D-xylose + a (1→4)-β-D-xylan => UDP + a (1→4)-β-D-xylan (EC 2.4.2.24; RXN-9104)
   enzyme: alpha-xylosyltransferase, encoded by AL7G10090, AL7G13650, AL6G27910, AL6G11330, AL3G18180, AL6G12760, AL3G12560, AL4G22100, AL3G12610, AL4G28650, AL4G33440, AL1G41040, AL1G12110, AL8G44110, AL1G46290, AL1G10870, AL1G41140
2. UDP-α-D-glucuronate + a (1→4)-β-D-xylan => a glucuronoxylan + UDP (EC 2.4.1; RXN-9094)
   no enzyme is linked to this step in the database
3. UDP-β-L-arabinopyranose + a (1→4)-β-D-xylan => an arabinoxylan + UDP (EC 2.4.2; RXN-9093)
   no enzyme is linked to this step in the database
   follows step 1

Genes (17): AL7G10090, AL7G13650, AL6G27910, AL6G11330, AL3G18180, AL6G12760, AL3G12560, AL4G22100, AL3G12610, AL4G28650, AL4G33440, AL1G41040, AL1G12110, AL8G44110, AL1G46290, AL1G10870, AL1G41140
